EMBL GEMs Amphritea japonica ATCC BAA 1530 JAMM 1866: Lysine metabolism
Organism: Amphritea japonica ATCC BAA 1530 JAMM 1866
16 reactions and 7 genes.
The model file names no subsystems; reactions are grouped by the subsystem or pathway that their identifiers have in BiGG, VMH, KEGG or MetaCyc, so a group may be only a fragment of its pathway.

- L-Lysine + O2 → CO2 + H+ + H2O + 5-Aminopentanamide in the cytosol. Lysine oxygenase (EC 1.13.12.2), no gene assigned.
- H2O + 5-Aminopentanamide → 5-Aminopentanoate + Ammonia in the cytosol. APENTAMAH (EC 3.5.1.30), encoded by WP_019622018.1.
- 2-Oxoglutarate + 5-Aminopentanoate ⇌ L-Glutamate + 5-Oxopentanoate in the cytosol. 5-aminopentanoate:2-oxoglutarate aminotransferase (EC 2.6.1.48), no gene assigned.
- L-Glutamate + 2 Oxoadipate ⇌ 2-Oxoglutarate + L 2 Aminoadipate in the cytosol. 2 aminoadipate transaminase (EC 2.6.1.39), no gene assigned.
- H2O + NAD+ + 5-Oxopentanoate → 2 H+ + NADH + Glutarate in the cytosol. Glutarate-semialdehyde:NAD+ oxidoreductase (EC 1.2.1.20), encoded by WP_019620304.1 or WP_019620504.1.
- ATP + CoA + Glutarate → ADP + Phosphate + Glutaryl-CoA in the cytosol. Glutaryl-CoA synthetase (EC 6.2.1.6), encoded by WP_019621588.1.
- FAD + H+ + Glutaryl-CoA → Crotonoyl-CoA + CO2 + FADH2 in the cytosol. Glutaryl-CoA dehydrogenase (citosol) (EC 1.3.99.7), encoded by WP_019620302.1.
- L-Lysine ⇌ D-Lysine in the cytosol. Lysine racemase (EC 5.1.1.9), no gene assigned.
- Pyruvate + D-Lysine ⇌ D-Alanine + 6-Amino-2-oxohexanoate in the cytosol. D Lysinepyruvate aminotransferase, no gene assigned.
- 6-Amino-2-oxohexanoate ⇌ H2O + Delta1-Piperideine-2-carboxylate in the cytosol. PPD2CSPp spontaneous cyclization reaction, no gene assigned.
- H+ + NADPH + Delta1-Piperideine-2-carboxylate → NADP+ + L-Pipecolate in the cytosol. L PipecolateNADP 2 oxidoreductase (EC 1.5.1.21), no gene assigned.
- O2 + L-Pipecolate → H+ + Hydrogen peroxide + 2,3,4,5-Tetrahydropyridine-2-carboxylate in the cytosol. L Pipecolateoxygen 1 6 oxidoreductase (EC 1.5.3.7), no gene assigned.
- H+ + H2O + 2,3,4,5-Tetrahydropyridine-2-carboxylate ⇌ L 2 Aminoadipate 6 semialdehyde in the cytosol. AAPSAS (EC 1.2.1.31, 1.4.1.18), no gene assigned.
- H2O + NAD+ + L 2 Aminoadipate 6 semialdehyde → 2 H+ + NADH + L 2 Aminoadipate in the cytosol. L-aminoadipate-semialdehyde dehydrogenase (NADH) (EC 1.2.1.31), no gene assigned.
- H+ + 2 Oxoadipate + Lipoamide → CO2 + S-Glutaryldihydrolipoamide in the cytosol. 2 Oxoadipatelipoamde 2 oxidoreductase decarboxylating and acceptor succinylating (EC 1.2.4.2), encoded by WP_019621585.1.
- CoA + S-Glutaryldihydrolipoamide → Dihydrolipoamide + Glutaryl-CoA in the cytosol. Glutaryl CoAdihydrolipoamide S succinyltransferase (EC 2.3.1.61), encoded by WP_019621584.1.